Sphingolipid metabolism - Sphingobacterium bambusae
KEGG pathway sbam00600
Organism: Sphingobacterium bambusae (Prokaryotes > Bacteria > Bacteroidota > Sphingobacterium)
The steps and any description are KEGG's general ones. This genome's genes are matched to them by orthology.
Only part of this genome's gene assignments is listed here.
Class: Metabolism > Lipid metabolism

[Reactions]
  Palmitoyl-CoA => 3-Dehydrosphinganine. Palmitoyl-CoA + L-Serine <=> 3-Dehydrosphinganine + CoA + CO2 (R01281, EC 2.3.1.50). Catalysed by serine palmitoyltransferase: SCB77_16940.
  Lactosylceramide => Glucosylceramide. Lactosylceramide + H2O <=> Glucosylceramide + D-Galactose (R03355, EC 3.2.1.23). Catalysed by beta-galactosidase: SCB77_09110, SCB77_18510.
  Gangliotriaosylceramide-II3 sulfate => Lactosylceramide sulfate. Gangliotriaosylceramide-II3 sulfate + H2O <=> Lactosylceramide sulfate + N-Acetyl-D-galactosamine (R12963, EC 3.2.1.52). Catalysed by hexosaminidase: SCB77_14100.
  Globoside => alpha-D-Galactosyl-(1->4)-beta-D-galactosyl-(1->4)-beta-D-glucosyl-(1<->1)-ceramide. alpha-D-Galactosyl-(1->4)-beta-D-galactosyl-(1->4)-beta-D-glucosyl-(1<->1)-ceramide + N-Acetyl-D-galactosamine <=> Globoside + H2O (R04184, EC 3.2.1.52). Catalysed by hexosaminidase: SCB77_14100.
  N-Acetyl-D-galactosaminyl-(N-acetylneuraminyl)-D-galactosyl-D-glucosylceramide => GM3. N-Acetyl-D-galactosaminyl-(N-acetylneuraminyl)-D-galactosyl-D-glucosylceramide + H2O <=> GM3 + N-Acetyl-D-galactosamine (R04586, EC 3.2.1.52). Catalysed by hexosaminidase: SCB77_14100.
  GA2 => Lactosylceramide. GA2 + H2O <=> Lactosylceramide + N-Acetyl-D-galactosamine (R03492, EC 3.2.1.52). Catalysed by hexosaminidase: SCB77_14100.
